Histidine metabolism - Methanomicrobium antiquum
KEGG pathway manq00340
Organism: Methanomicrobium antiquum (Prokaryotes > Archaea > Methanobacteriota > Methanomicrobium)
Genes are placed on KEGG's reference pathway by orthology. The organism may not use every step.
Class: Metabolism > Amino acid metabolism

## Histidine biosynthesis, PRPP => histidine (module M00026, partly present)
(1) 5-Phospho-alpha-D-ribose 1-diphosphate <=> 1-(5-Phospho-D-ribosyl)-ATP. 1-(5-Phospho-D-ribosyl)-ATP + Diphosphate <=> ATP + 5-Phospho-alpha-D-ribose 1-diphosphate (R01071, EC 2.4.2.17). Catalysed by ATP phosphoribosyltransferase: hisG (L1994_02545).
(2) 1-(5-Phospho-D-ribosyl)-ATP => Phosphoribosyl-AMP. 1-(5-Phospho-D-ribosyl)-ATP + H2O <=> Phosphoribosyl-AMP + Diphosphate (R04035, EC 3.6.1.31). Catalysed by phosphoribosyl-ATP pyrophosphohydrolase: hisE (L1994_01875).
(3) Phosphoribosyl-AMP => 5-(5-Phospho-D-ribosylaminoformimino)-1-(5-phosphoribosyl)-imidazole-4-carboxamide. Phosphoribosyl-AMP + H2O <=> 5-(5-Phospho-D-ribosylaminoformimino)-1-(5-phosphoribosyl)-imidazole-4-carboxamide (R04037, EC 3.5.4.19). Catalysed by phosphoribosyl-AMP cyclohydrolase: hisI (L1994_04830).
(4) 5-(5-Phospho-D-ribosylaminoformimino)-1-(5-phosphoribosyl)-imidazole-4-carboxamide <=> N-(5'-Phospho-D-1'-ribulosylformimino)-5-amino-1-(5''-phospho-D-ribosyl)-4-imidazolecarboxamide (R04640, EC 5.3.1.16). Catalysed by phosphoribosylformimino-5-aminoimidazole carboxamide ribotide isomerase: L1994_01840, hisA (L1994_02550).
(5) N-(5'-Phospho-D-1'-ribulosylformimino)-5-amino-1-(5''-phospho-D-ribosyl)-4-imidazolecarboxamide => D-erythro-1-(Imidazol-4-yl)glycerol 3-phosphate. N-(5'-Phospho-D-1'-ribulosylformimino)-5-amino-1-(5''-phospho-D-ribosyl)-4-imidazolecarboxamide + L-Glutamine <=> D-erythro-1-(Imidazol-4-yl)glycerol 3-phosphate + 1-(5'-Phosphoribosyl)-5-amino-4-imidazolecarboxamide + L-Glutamate (R04558, EC 4.3.2.10). Catalysed by imidazole glycerol-phosphate synthase subunit HisF: hisF (L1994_00035); imidazole glycerol-phosphate synthase subunit HisH: hisH (L1994_03820).
(6) D-erythro-1-(Imidazol-4-yl)glycerol 3-phosphate => 3-(Imidazol-4-yl)-2-oxopropyl phosphate. D-erythro-1-(Imidazol-4-yl)glycerol 3-phosphate <=> 3-(Imidazol-4-yl)-2-oxopropyl phosphate + H2O (R03457, EC 4.2.1.19). Catalysed by imidazoleglycerol-phosphate dehydratase: hisB (L1994_02555).
(7) 3-(Imidazol-4-yl)-2-oxopropyl phosphate <=> L-Histidinol phosphate. L-Histidinol phosphate + 2-Oxoglutarate <=> 3-(Imidazol-4-yl)-2-oxopropyl phosphate + L-Glutamate (R03243, EC 2.6.1.9). Catalysed by histidinol-phosphate aminotransferase: hisC (L1994_01575).
(8) L-Histidinol phosphate => L-Histidinol. Reaction R03013. No gene is listed for this step.
(9) L-Histidinol => L-Histidinal. L-Histidinol + NAD+ <=> L-Histidinal + NADH + H+ (R03012, EC 1.1.1.23). Catalysed by histidinol dehydrogenase: hisD (L1994_01505).
(10) L-Histidinal => L-Histidine. L-Histidinal + H2O + NAD+ <=> L-Histidine + NADH + H+ (R01163, EC 1.1.1.23). Catalysed by histidinol dehydrogenase: hisD.
